Valine, leucine and isoleucine degradation - Campylobacter hyointestinalis
KEGG pathway chyo00280
Organism: Campylobacter hyointestinalis (Prokaryotes > Bacteria > Campylobacterota > Campylobacter)
Projected from a reference pathway through KEGG orthologs, so not all of it need apply to this organism.
Class: Metabolism > Amino acid metabolism

[Reactions]
L-Leucine <=> 4-Methyl-2-oxopentanoate. L-Leucine + 2-Oxoglutarate <=> 4-Methyl-2-oxopentanoate + L-Glutamate (R01090, EC 2.6.1.42). Catalysed by branched-chain amino acid aminotransferase: ilvE (CHH_0297).
L-Valine <=> 3-Methyl-2-oxobutanoic acid. L-Valine + 2-Oxoglutarate <=> 3-Methyl-2-oxobutanoic acid + L-Glutamate (R01214, EC 2.6.1.42). Catalysed by branched-chain amino acid aminotransferase: ilvE.
L-Isoleucine <=> (S)-3-Methyl-2-oxopentanoic acid. L-Isoleucine + 2-Oxoglutarate <=> (S)-3-Methyl-2-oxopentanoic acid + L-Glutamate (R02199, EC 2.6.1.42). Catalysed by branched-chain amino acid aminotransferase: ilvE.
